One subsystem of EMBL GEMs Loktanella salsilacus DSM 16199, a genome-scale metabolic model of Loktanella salsilacus DSM 16199: 5 reactions and 3 genes.
The model file names no subsystems; reactions are grouped by the subsystem or pathway that their identifiers have in BiGG, VMH, KEGG or MetaCyc, so a group may be only a fragment of its pathway.

1. Acetoin dehydrogenase, EC 1.1.1.303
   NAD+ + R Acetoin -> H+ + NADH + Diacetyl  (cytosol)
   Genes: WP_090191444.1

2. Acetoin dehydrogenase
   NADP+ + R Acetoin -> H+ + NADPH + Diacetyl  (cytosol)
   Genes: WP_090191444.1

3. Butyrate kinase, EC 2.7.2.7
   ATP + Butyrate (n-C4:0) -> ADP + Butanoyl phosphate  (cytosol)

4. Phosphate butyryltransferase, EC 2.3.1.19
   Butanoyl-CoA + Phosphate <-> CoA + Butanoyl phosphate  (cytosol)
   Genes: WP_090190709.1

5. HCO3 equilibration reaction, EC 4.2.1.1
   CO2 + H2O <-> H+ + Bicarbonate  (cytosol)
   Genes: KBW81_RS12390 (can also be spontaneous)

Genes: WP_090191444.1, KBW81_RS12390, WP_090190709.1

Subsystem: Butanoate metabolism